Organism: Solanum tuberosum
Source: MapMan bin assignment (Mercator4 v7, UniTato)

Genes assigned to this bin (1):
- LOC102590824 (NADH dehydrogenase [ubiquinone] 1 beta subcomplex subunit 2)

MapMan bin: Cellular respiration > oxidative phosphorylation > NADH dehydrogenase complex > non-core modules > beta subcomplex > component *(NDUFB2/AGGG)
Identifier: 2.4.1.4.2.2
Parent bin: Cellular respiration > oxidative phosphorylation > NADH dehydrogenase complex > non-core modules > beta subcomplex
